A KEGG organism pathway
Organism: Burkholderia semiarida (Prokaryotes > Bacteria > Betaproteobacteria > Burkholderia)
Projected from a reference pathway through KEGG orthologs, so not all of it need apply to this organism.
Only part of this genome's gene assignments is listed here.

Reaction sequence 1 (genes listed for only part of it):
(1) Acetyl-CoA => Pyruvate. Reaction R01196 or R10866.
(2) Pyruvate => Phosphoenolpyruvate. ATP + Pyruvate + H2O <=> AMP + Phosphoenolpyruvate + Orthophosphate (R00199, EC 2.7.9.2). Catalysed by pyruvate, water dikinase: ppsA (R0290_10195).
(3) Phosphoenolpyruvate => Oxaloacetate. Orthophosphate + Oxaloacetate <=> H2O + Phosphoenolpyruvate + CO2 (R00345, EC 4.1.1.31). Catalysed by phosphoenolpyruvate carboxylase: ppc (R0290_12430).
(4) Oxaloacetate => (S)-Malate. Reaction R00342.
(5) (S)-Malate <=> Fumarate. (S)-Malate <=> Fumarate + H2O (R01082, EC 4.2.1.2). Catalysed by fumarate hydratase, class I: R0290_11325; fumarate hydratase, class II: fumC (R0290_05255), fumC (R0290_31505).
(6) Fumarate <=> Succinate. Quinone + Succinate <=> Hydroquinone + Fumarate (R02164, EC 1.3.5.1). Catalysed by succinate dehydrogenase flavoprotein subunit: sdhA (R0290_24495); succinate dehydrogenase cytochrome b subunit: sdhC (R0290_24485); succinate dehydrogenase membrane anchor subunit: sdhD (R0290_24490).
(7) Succinate => Succinyl-CoA. ATP + Succinate + CoA <=> ADP + Orthophosphate + Succinyl-CoA (R00405, EC 6.2.1.5). Catalysed by succinyl-CoA synthetase alpha subunit: sucD (R0290_13585); succinyl-CoA synthetase beta subunit: sucC (R0290_13590).
(8) Succinyl-CoA => 2-Oxoglutarate. Reaction R01197.
(9) 2-Oxoglutarate => Isocitrate. Isocitrate + NADP+ <=> 2-Oxoglutarate + CO2 + NADPH + H+ (R00267, EC 1.1.1.42). Catalysed by isocitrate dehydrogenase: R0290_12955.
(10) Isocitrate => cis-Aconitate. Isocitrate <=> cis-Aconitate + H2O (R01900, EC 4.2.1.3). Catalysed by aconitate hydratase 2 / 2-methylisocitrate dehydratase: acnB (R0290_28245); aconitate hydratase A / 2-methylisocitrate dehydratase: acnA (R0290_24455).
(11) cis-Aconitate => Citrate. Citrate <=> cis-Aconitate + H2O (R01325, EC 4.2.1.3). Catalysed by aconitate hydratase 2 / 2-methylisocitrate dehydratase: acnB; aconitate hydratase A / 2-methylisocitrate dehydratase: acnA.
(12) Citrate => (3S)-Citryl-CoA. Reaction R01322.
(13) (3S)-Citryl-CoA => Oxaloacetate + Acetyl-CoA. Reaction R00354.

Further reactions:
- Acetyl-CoA => Malonyl-CoA. ATP + Acetyl-CoA + HCO3- <=> ADP + Orthophosphate + Malonyl-CoA (R00742, EC 6.4.1.2). Catalysed by acetyl-CoA carboxylase, biotin carboxylase subunit: accC (R0290_02865); acetyl-CoA carboxylase carboxyl transferase subunit beta: accD (R0290_24625); acetyl-CoA carboxylase biotin carboxyl carrier protein: accB (R0290_02870).
- 10-Formyltetrahydrofolate => 5,10-Methenyltetrahydrofolate. 5,10-Methenyltetrahydrofolate + H2O <=> 10-Formyltetrahydrofolate + H+ (R01655, EC 3.5.4.9). Catalysed by methylenetetrahydrofolate dehydrogenase (NADP+) / methenyltetrahydrofolate cyclohydrolase: folD (R0290_10935).
- 5,10-Methenyltetrahydrofolate => 5,10-Methylenetetrahydrofolate. 5,10-Methylenetetrahydrofolate + NADP+ <=> 5,10-Methenyltetrahydrofolate + NADPH (R01220, EC 1.5.1.5). Catalysed by methylenetetrahydrofolate dehydrogenase (NADP+) / methenyltetrahydrofolate cyclohydrolase: folD.
- 5,10-Methylenetetrahydrofolate => 5-Methyltetrahydrofolate. 5-Methyltetrahydrofolate + NAD+ <=> 5,10-Methylenetetrahydrofolate + NADH + H+ (R07168, EC 1.5.1.54). Catalysed by methylenetetrahydrofolate reductase (NADH): metF (R0290_01610).
- Acetyl-CoA <=> Acetyl phosphate. Acetyl-CoA + Orthophosphate <=> CoA + Acetyl phosphate (R00230, EC 2.3.1.8). Catalysed by phosphate acetyltransferase: R0290_17045.
- Acetate => Acetyl-CoA. ATP + Acetate + CoA <=> AMP + Diphosphate + Acetyl-CoA (R00235, EC 6.2.1.1). Catalysed by acetyl-CoA synthetase: R0290_17665, acs (R0290_18455).

This pathway is Carbon fixation pathways in prokaryotes - Burkholderia semiarida.
KEGG pathway bser00720
Class: Metabolism > Energy metabolism

Modules complete in this genome:
- Phosphate acetyltransferase-acetate kinase pathway, acetyl-CoA => acetate (M00579)
